# Cell wall organisation > Casparian strip formation > regulatory protein (ESB1)

Organism: Quercus lobata
Source: MapMan bin assignment (PLAZA 5.0)

Genes assigned to this bin (1):
- LOC115955143 (dirigent protein 25-like)

Identifier: 21.10.2
Parent bin: Cell wall organisation > Casparian strip formation
